# Secondary metabolism > terpenoids > isoprenyl diphosphate biosynthesis > geranyl diphosphate synthase complex

Organism: Brachypodium distachyon
Source: MapMan bin assignment (PLAZA 5.0)

Secondary metabolism > terpenoids > isoprenyl diphosphate biosynthesis > geranyl diphosphate synthase complex > regulatory subunit SSU/IDS12 (1):
- LOC100834501 (heterodimeric geranylgeranyl pyrophosphate synthase small subunit, chloroplastic)

Identifier: 9.1.3.1
Parent bin: Secondary metabolism > terpenoids > isoprenyl diphosphate biosynthesis
Child terms with annotated genes: Secondary metabolism > terpenoids > isoprenyl diphosphate biosynthesis > geranyl diphosphate synthase complex > regulatory subunit SSU/IDS12 (1)
